Fatty acid elongation - Citrus x clementina (clementine)
KEGG pathway cic00062
Organism: Citrus x clementina (clementine) (Eukaryotes > Plants > Eudicots > Rue family)
Derived from the reference map by orthology, which does not show that the pathway is active here.
Class: Metabolism > Lipid metabolism

Reactions:
trans-2,3-Dehydroacyl-CoA => Acyl-CoA. Acyl-CoA + NADP+ <=> trans-2,3-Dehydroacyl-CoA + NADPH + H+ (R07162, EC 1.3.1.38). Catalysed by mitochondrial enoyl-[acyl-carrier protein] reductase / trans-2-enoyl-CoA reductase: CICLE_v10028610mg.
trans-Hex-2-enoyl-CoA => Hexanoyl-CoA. trans-Hex-2-enoyl-CoA + NADPH + H+ <=> Hexanoyl-CoA + NADP+ (R06985, EC 1.3.1.38). Catalysed by mitochondrial enoyl-[acyl-carrier protein] reductase / trans-2-enoyl-CoA reductase: CICLE_v10028610mg.
trans-Oct-2-enoyl-CoA => Octanoyl-CoA. Octanoyl-CoA + NADP+ <=> trans-Oct-2-enoyl-CoA + NADPH + H+ (R03776, EC 1.3.1.38). Catalysed by mitochondrial enoyl-[acyl-carrier protein] reductase / trans-2-enoyl-CoA reductase: CICLE_v10028610mg.
trans-Dec-2-enoyl-CoA => Decanoyl-CoA. Decanoyl-CoA + NADP+ <=> trans-Dec-2-enoyl-CoA + NADPH + H+ (R04753, EC 1.3.1.38). Catalysed by mitochondrial enoyl-[acyl-carrier protein] reductase / trans-2-enoyl-CoA reductase: CICLE_v10028610mg.
2-trans-Dodecenoyl-CoA => Lauroyl-CoA. Lauroyl-CoA + NADP+ <=> 2-trans-Dodecenoyl-CoA + NADPH + H+ (R03856, EC 1.3.1.38). Catalysed by mitochondrial enoyl-[acyl-carrier protein] reductase / trans-2-enoyl-CoA reductase: CICLE_v10028610mg.
trans-Tetradec-2-enoyl-CoA => Tetradecanoyl-CoA. Tetradecanoyl-CoA + NADP+ <=> trans-Tetradec-2-enoyl-CoA + NADPH + H+ (R03989, EC 1.3.1.38). Catalysed by mitochondrial enoyl-[acyl-carrier protein] reductase / trans-2-enoyl-CoA reductase: CICLE_v10028610mg.
trans-Hexadec-2-enoyl-CoA => Palmitoyl-CoA. Palmitoyl-CoA + NADP+ <=> trans-Hexadec-2-enoyl-CoA + NADPH + H+ (R01278, EC 1.3.1.38). Catalysed by mitochondrial enoyl-[acyl-carrier protein] reductase / trans-2-enoyl-CoA reductase: CICLE_v10028610mg.
Palmitoyl-CoA => Hexadecanoic acid. Palmitoyl-CoA + H2O <=> CoA + Hexadecanoic acid (R01274, EC 3.1.2.2, 3.1.2.22). Catalysed by acyl-coenzyme A thioesterase 1/2/4: CICLE_v10020242mg; palmitoyl-protein thioesterase: CICLE_v10020946mg, CICLE_v10021062mg.
Malonyl-CoA + Very-long-chain acyl-CoA => Very-long-chain 3-oxoacyl-CoA. Very-long-chain acyl-CoA + Malonyl-CoA <=> Very-long-chain 3-oxoacyl-CoA + CO2 + CoA (R10825, EC 2.3.1.199). Catalysed by 3-ketoacyl-CoA synthase: CICLE_v10003348mg, CICLE_v10006481mg, CICLE_v10007953mg, CICLE_v10013522mg, CICLE_v10011503mg, CICLE_v10000889mg, CICLE_v10008053mg, CICLE_v10003754mg, CICLE_v10031329mg, CICLE_v10004736mg, CICLE_v10008045mg, CICLE_v10007916mg, CICLE_v10028243mg, CICLE_v10019672mg, CICLE_v10004792mg, CICLE_v10006419mg, CICLE_v10004738mg, CICLE_v10028377mg, CICLE_v10031467mg.
Very-long-chain 3-oxoacyl-CoA => Very-long-chain (3R)-3-hydroxyacyl-CoA. Very-long-chain (3R)-3-hydroxyacyl-CoA + NADP+ <=> Very-long-chain 3-oxoacyl-CoA + NADPH + H+ (R10826, EC 1.1.1.330). Catalysed by 17beta-estradiol 17-dehydrogenase / very-long-chain 3-oxoacyl-CoA reductase: CICLE_v10033895mg, CICLE_v10032140mg, CICLE_v10033841mg.
Very-long-chain (3R)-3-hydroxyacyl-CoA => Very-long-chain trans-2,3-dehydroacyl-CoA. Very-long-chain (3R)-3-hydroxyacyl-CoA <=> Very-long-chain trans-2,3-dehydroacyl-CoA + H2O (R10827, EC 4.2.1.134). Catalysed by very-long-chain (3R)-3-hydroxyacyl-CoA dehydratase: CICLE_v10029246mg.
Very-long-chain trans-2,3-dehydroacyl-CoA => Long-chain acyl-CoA. Very-long-chain acyl-CoA + NADP+ <=> Very-long-chain trans-2,3-dehydroacyl-CoA + NADPH + H+ (R10828, EC 1.3.1.93). Catalysed by very-long-chain enoyl-CoA reductase: CICLE_v10032183mg.
Long-chain acyl-CoA => Long-chain fatty acid. Long-chain acyl-CoA + H2O <=> Long-chain fatty acid + CoA (R09450, EC 3.1.2.2). Catalysed by acyl-coenzyme A thioesterase 1/2/4: CICLE_v10020242mg.

Modules complete in this genome:
Fatty acid elongation in endoplasmic reticulum (M00415)
